Organism: Mus musculus (translated from human by orthology)
Evidence: text mining, prediction, high-throughput screens or automatic expansion of pathway diagrams; not curated as such by hand

Text-mined or predicted regulation:
- Transcription factors without a cited paper, each regulates transcription of [this gene product]: Cebpa, Ctcf, Ets1, Fos, Foxa1, Gata2, Hnf4a, Mitf, Prdm14, Runx1, Sox2, Tfap2c, Tp53 [PAZAR, DoRothEA confidence D]; E2f1 [HOCOMOCO, PAZAR, DoRothEA confidence C]; Ep300, Gabpa, Jund, Max, Rad21 [ENCODE-distal]; Stat1 [JASPAR, PAZAR, DoRothEA confidence C]; Tcf4 [ENCODE-proximal]

Target: C2cd4b
Identifier: Q80XU5